Organism: Ananas comosus
Source: MapMan bin assignment (PLAZA 5.0)

Genes assigned to this bin (4):
Aco029219, LOC109714939, Aco024876, Aco029658

MapMan bin: Lipid metabolism > lipid degradation > fatty acid degradation > auxiliary degradation activities > acyl-CoA thioesterase
Identifier: 5.7.3.5.4
Parent bin: Lipid metabolism > lipid degradation > fatty acid degradation > auxiliary degradation activities
